7-cyano-7-deazaguanine biosynthesis in Bacteroides thetaiotaomicron VPI-5482

Class: Purine metabolism. Proteins placed by automatic annotation (unreviewed entries).

Member: 6-carboxytetrahydropterin synthase (EC 4.1.2.50). Genes: BT_4453 (Q89ZC4)
  7,8-dihydroneopterin 3'-triphosphate + H2O = 6-carboxy-5,6,7,8-tetrahydropterin + triphosphate + acetaldehyde + 2 H(+) [RHEA:27966]
